A KEGG organism pathway
Organism: Lachancea thermotolerans (Eukaryotes > Fungi > Ascomycetes > Saccharomycetes)
Genes are placed on KEGG's reference pathway by orthology. The organism may not use every step.

[Reactions]
- 5-Oxopentanoate <=> Glutarate. 5-Oxopentanoate + NAD+ + H2O <=> Glutarate + NADH + H+ (R02401, EC 1.2.1.20). Catalysed by succinate-semialdehyde dehydrogenase / glutarate-semialdehyde dehydrogenase: KLTH0G16126g, KLTH0H08162g.
- Acetoacetyl-CoA => Acetyl-CoA. 2 Acetyl-CoA <=> CoA + Acetoacetyl-CoA (R00238, EC 2.3.1.9). Catalysed by acetyl-CoA C-acetyltransferase: KLTH0E11154g.
- [Dihydrolipoyllysine-residue succinyltransferase] S-glutaryldihydrolipoyllysine => Glutaryl-CoA. Glutaryl-CoA + Enzyme N6-(dihydrolipoyl)lysine <=> CoA + [Dihydrolipoyllysine-residue succinyltransferase] S-glutaryldihydrolipoyllysine (R02571, EC 2.3.1.61). Catalysed by 2-oxoglutarate dehydrogenase E2 component (dihydrolipoamide succinyltransferase): KLTH0G12188g.
- Enzyme N6-(dihydrolipoyl)lysine => Enzyme N6-(lipoyl)lysine. Enzyme N6-(dihydrolipoyl)lysine + NAD+ <=> Enzyme N6-(lipoyl)lysine + NADH + H+ (R07618, EC 1.8.1.4). Catalysed by dihydrolipoyl dehydrogenase: KLTH0A02992g.
- L-Lysine => N6-(L-1,3-Dicarboxypropyl)-L-lysine. N6-(L-1,3-Dicarboxypropyl)-L-lysine + NAD+ + H2O <=> L-Lysine + 2-Oxoglutarate + NADH + H+ (R00715, EC 1.5.1.7). Catalysed by saccharopine dehydrogenase (NAD+, L-lysine forming): KLTH0C00594g.
- N6-(L-1,3-Dicarboxypropyl)-L-lysine <=> L-2-Aminoadipate 6-semialdehyde. N6-(L-1,3-Dicarboxypropyl)-L-lysine + NADP+ + H2O <=> L-Glutamate + L-2-Aminoadipate 6-semialdehyde + NADPH + H+ (R02315, EC 1.5.1.10). Catalysed by saccharopine dehydrogenase (NADP+, L-glutamate forming): KLTH0A07590g.
- Protein lysine => Protein N6-methyl-L-lysine. Protein lysine + S-Adenosyl-L-methionine <=> Protein N6-methyl-L-lysine + S-Adenosyl-L-homocysteine (R03875, EC 2.1.1.354, 2.1.1.359, 2.1.1.360, 2.1.1.59). Catalysed by [histone H3]-lysine4 N-trimethyltransferase SETD1: KLTH0B05280g; [histone H3]-lysine79 N-trimethyltransferase: KLTH0G04422g; [cytochrome c]-lysine N-methyltransferase: KLTH0F16390g; [histone H3]-lysine36 N-trimethyltransferase: KLTH0F04510g.
- Protein N6-methyl-L-lysine => Protein N6,N6-dimethyl-L-lysine. S-Adenosyl-L-methionine + Protein N6-methyl-L-lysine <=> S-Adenosyl-L-homocysteine + Protein N6,N6-dimethyl-L-lysine (R04866, EC 2.1.1.354, 2.1.1.359, 2.1.1.360, 2.1.1.59). Catalysed by [histone H3]-lysine4 N-trimethyltransferase SETD1: KLTH0B05280g; [histone H3]-lysine79 N-trimethyltransferase: KLTH0G04422g; [cytochrome c]-lysine N-methyltransferase: KLTH0F16390g; [histone H3]-lysine36 N-trimethyltransferase: KLTH0F04510g.
- Protein N6,N6-dimethyl-L-lysine => Protein N6,N6,N6-trimethyl-L-lysine. S-Adenosyl-L-methionine + Protein N6,N6-dimethyl-L-lysine <=> S-Adenosyl-L-homocysteine + Protein N6,N6,N6-trimethyl-L-lysine (R04867, EC 2.1.1.354, 2.1.1.359, 2.1.1.360, 2.1.1.59). Catalysed by [histone H3]-lysine4 N-trimethyltransferase SETD1: KLTH0B05280g; [histone H3]-lysine79 N-trimethyltransferase: KLTH0G04422g; [cytochrome c]-lysine N-methyltransferase: KLTH0F16390g; [histone H3]-lysine36 N-trimethyltransferase: KLTH0F04510g.
- N6,N6,N6-Trimethyl-L-lysine => (3S)-3-Hydroxy-N6,N6,N6-trimethyl-L-lysine. N6,N6,N6-Trimethyl-L-lysine + 2-Oxoglutarate + Oxygen <=> (3S)-3-Hydroxy-N6,N6,N6-trimethyl-L-lysine + Succinate + CO2 (R03451, EC 1.14.11.8). Catalysed by trimethyllysine dioxygenase: KLTH0H13574g.
- 4-Trimethylammoniobutanal => 4-Trimethylammoniobutanoate. 4-Trimethylammoniobutanal + NAD+ + H2O <=> 4-Trimethylammoniobutanoate + NADH + H+ (R03283, EC 1.2.1.3). Catalysed by aldehyde dehydrogenase (NAD+): KLTH0A04796g, KLTH0D00682g, KLTH0D04576g, KLTH0E12210g, KLTH0F09658g, KLTH0F09680g.

This pathway is Lysine degradation - Lachancea thermotolerans.
KEGG pathway lth00310
Class: Metabolism > Amino acid metabolism
